# Met
Organism: Rattus norvegicus (translated from human by orthology)
Modification: phosphorylation

Substrates and sites (the sources may list a subunit or partner of the modifying enzyme):
1. Gab1: Tyr405 [BEL-Large-Corpus, HPRD, KEA, Li2012, PhosphoSite, phosphoELM; PMID 10734310, 16497976, 17016520, 17389395, 19901323, 10753869, 9890893, 15212693]; Tyr626 [HPRD, KEA, Li2012, PhosphoSite, SIGNOR, phosphoELM; PMID 10734310, 17016520, 17389395, 20068231, 10978177, 11779868, 9890893]; Tyr658 [BEL-Large-Corpus, HPRD, KEA, Li2012, PhosphoNetworks, PhosphoSite, SIGNOR, phosphoELM; PMID 10734310, 16497976, 17389395, 18669648, 10978177, 11779868, 9890893, 15212693]
2. Insr: Tyr1186 [PhosphoSite]
3. Irs1: Tyr608 [PhosphoSite]; Tyr895 [PhosphoSite]
4. Met: Tyr1235 [BEL-Large-Corpus, KEA, PhosphoSite, REACH, RLIMS-P, SIGNOR, phosphoELM; PMID 1247597, 15475459, 7961992, 8302603, 15212693, 23859937, 25971889, 27147579]; Tyr1235 [SIGNOR; PMID 8302603]; Tyr1236 [BEL-Large-Corpus, KEA, PhosphoSite, RLIMS-P, SIGNOR, Sparser, phosphoELM; PMID 1247597, 12475979, 15475459, 8302603, 15212693, 15504247, 21423210, 22745804, 25887320, 26801760, 7765452]; Tyr1236 [SIGNOR; PMID 8302603]
5. Parp1: Tyr907 [PhosphoSite, REACH, RLIMS-P, SIGNOR, Sparser; PMID 26779812, 28255272, 29805738, 30573522, 31835379, 32180937, 32201536, 32405340, 32563252, 33015624, 33520371]
6. Ptk2: Tyr194 [SIGNOR; PMID 16782899, 20802513]; Tyr397 [SIGNOR; PMID 16782899]; Tyr397 [KEA, Li2012, PhosphoSite, SIGNOR; PMID 15611085, 16782899]; Tyr407 [SIGNOR; PMID 16782899]; Tyr407 [KEA, PhosphoSite, SIGNOR; PMID 15561106, 16782899]; Tyr576 [SIGNOR; PMID 16782899]; Tyr576 [KEA, PhosphoSite, SIGNOR; PMID 15561106, 16782899]; Tyr577 [SIGNOR; PMID 16782899]; Tyr577 [KEA, PhosphoSite, SIGNOR; PMID 15598735, 16782899]; Tyr861 [SIGNOR; PMID 16782899]; Tyr861 [KEA, PhosphoSite, SIGNOR; PMID 15247219, 16782899]; Tyr928 [SIGNOR; PMID 16782899]; Tyr928 [KEA, Li2012, PhosphoSite, SIGNOR; PMID 14572662, 16782899]
7. Rhoa: Tyr42 [PhosphoSite, REACH, Sparser; PMID 31056743, 32392742]
8. Shc1: Tyr313 [HPRD, PhosphoSite, phosphoELM]; Tyr423 [HPRD, PhosphoSite, phosphoELM]